# Chromatin organisation > nucleosome remodeling > SWI/SNF chromatin remodeling complexes > core modules > component BSH

Organism: Secale cereale
Source: MapMan bin assignment (PLAZA 5.0)

Genes assigned to this bin (1):
- GWHGASIY001025

Identifier: 12.4.1.1.5
Parent bin: Chromatin organisation > nucleosome remodeling > SWI/SNF chromatin remodeling complexes > core modules
